A KEGG organism pathway
Organism: Gulosibacter molinativorax (Prokaryotes > Bacteria > Actinomycetota > Gulosibacter)
The steps and any description are KEGG's general ones. This genome's genes are matched to them by orthology.

Reactions:
- 3-Hydroxy-3-(4-methylpent-3-en-1-yl)glutaryl-CoA => 7-Methyl-3-oxo-6-octenoyl-CoA. 3-Hydroxy-3-(4-methylpent-3-en-1-yl)glutaryl-CoA <=> 7-Methyl-3-oxo-6-octenoyl-CoA + Acetate (R08090, EC 4.1.3.4). Catalysed by hydroxymethylglutaryl-CoA lyase: hmgL (GMOLON4_3254).
- 7-Methyl-3-oxo-6-octenoyl-CoA => 5-Methylhex-4-enoyl-CoA. 7-Methyl-3-oxo-6-octenoyl-CoA + CoA <=> 5-Methylhex-4-enoyl-CoA + Acetyl-CoA (R08091, EC 2.3.1.16). Catalysed by acetyl-CoA acyltransferase: atoB (GMOLON4_2252), fadA (GMOLON4_655).
- 5-Methyl-3-oxo-4-hexenoyl-CoA => 3-Methylcrotonyl-CoA. 5-Methyl-3-oxo-4-hexenoyl-CoA + CoA <=> 3-Methylcrotonyl-CoA + Acetyl-CoA (R08095, EC 2.3.1.16). Catalysed by acetyl-CoA acyltransferase: atoB, fadA.
- Links (R)-(+)-Citronellal and Citronellate. (R)-(+)-Citronellal + NAD+ + H2O <=> Citronellate + NADH + H+ (R08087, EC 1.2.1.-). Catalysed by citronellol/citronellal dehydrogenase: gdhI (GMOLON4_2396).
- Links (S)-(-)-Citronellal and Citronellate. (S)-(-)-Citronellal + NAD+ + H2O <=> Citronellate + NADH + H+ (R08096, EC 1.2.1.-). Catalysed by citronellol/citronellal dehydrogenase: gdhI.
- Links beta-Citronellol and (R)-(+)-Citronellal. beta-Citronellol + NAD+ <=> (R)-(+)-Citronellal + NADH + H+ (R10125, EC 1.1.1.-). Catalysed by citronellol/citronellal dehydrogenase: gdhI.
- Links (-)-Citronellol and (S)-(-)-Citronellal. (-)-Citronellol + NAD+ <=> (S)-(-)-Citronellal + NADH + H+ (R10126, EC 1.1.1.-). Catalysed by citronellol/citronellal dehydrogenase: gdhI.

Name of this pathway: Pinene, camphor and geraniol degradation - Gulosibacter molinativorax
KEGG pathway gmn00907
Class: Metabolism > Metabolism of terpenoids and polyketides
